Tryptophan metabolism in Lentihominibacter faecis
Subsystem of 2764712.3 (emmamglass/ProbioticsAndWomensHealth), a genome-scale metabolic model of Lentihominibacter faecis. It holds 6 reactions and 8 genes.
The model file names no subsystems; reactions are grouped by the subsystem or pathway that their identifiers have in BiGG, VMH, KEGG or MetaCyc, so a group may be only a fragment of its pathway.
Gene identifiers with a prefix, such as wma:WM2015_1462, appear to be sequence matches in KEGG and can belong to other species.

reaction | equation | compartment | EC | gene rule | PMID
2-Aminomuconate Aminohydrolase | o-Aminomuconate + H2O → 4-Oxalocrotonate + NH3 | cytosol | 3.5.99.5 | wma:WM2015_1462 or sufl:FIL70_14010 | -
Indole Acetamide Hydrolase | Indole-3-acetamide + H2O → Indoleacetate + NH3 | cytosol | 3.5.1.4 | lagg:B0E33_10030 or slg:SLGD_02570 or ruk:A4V00_09260 | -
Indole-3-acetaldehyde:NAD+ oxidoreductase | Indoleacetaldehyde + H2O + NAD ⇌ NADH + 2 H+ + Indoleacetate | cytosol | 1.2.1.3 | ssm:Spirs_0789 | -
Acetyl-CoA:aralkylamine N-acetyltransferase | Serotonin + Acetyl-CoA → N-Acetylserotonin + CoA + H+ | cytosol | 2.3.1.87 | pcm:AY601_2531 | -
5-Hydroxyindoleacetaldehyde:NAD+ oxidoreductase | 5-Hydroxyindoleacetaldehyde + H2O + NAD ⇌ 5-Hydroxyindoleacetate + NADH + 2 H+ | cytosol | 1.2.1.3 | ssm:Spirs_0789 | -
Hydorogen-peroxide:hydrogen-peroxide oxidoreductase | 2 3-Hydroxyanthranilate + 4 O2 → 2 O2- + Cinnavalininate + 2 H2O2 + 2 H+ | cytosol | 1.11.1.21, 1.11.1.6 | abut:Ami103574_09170 | -